Organism: Mesorhizobium sangaii. Proteins placed by automatic annotation (unreviewed entries).

Sub-pathway: heme O from protoheme
Step 1 of 1: heme o synthase (EC 2.5.1.141). Genes: ctaB (HNQ71_000953, A0A841PEG4), ctaB (HNQ71_003553, A0A841PLB8)
  heme b + (2E,6E)-farnesyl diphosphate + H2O = Fe(II)-heme o + diphosphate [RHEA:28070]

Pathway: heme O biosynthesis (porphyrin-containing compound metabolism) in Mesorhizobium sangaii.
